CDP-diacylglycerol biosynthesis in Anabaena cylindrica PCC 7122

Class: Phospholipid metabolism. Proteins placed by automatic annotation (unreviewed entries).

Sub-pathway: CDP-diacylglycerol from sn-glycerol 3-phosphate
Step 3 of 3: phosphatidate cytidylyltransferase (EC 2.7.7.41). Genes: Anacy_2654 (K9ZFU1)
  a 1,2-diacyl-sn-glycero-3-phosphate + CTP + H(+) = a CDP-1,2-diacyl-sn-glycerol + diphosphate [RHEA:16229]
